myo-, chiro- and scyllo-inositol degradation in Undaria pinnatifida
Subsystem of 16bestgem Undaria pinnatifida, a genome-scale metabolic model of Undaria pinnatifida. It holds 3 reactions and 10 genes.

- myo-inositol + NAD+ <-> scyllo-inosose + NADH + H+ in the cytosol. myo-Inositol:NAD+ 2-oxidoreductase, encoded by (UNPIN0132CG0140) or (UNPIN3802CG0010 and UNPIN0551CG0010) or (UNPIN0018CG0230) or (UNPIN0198CG0210 and UNPIN1410CG0030 and UNPIN0581CG0050 and UNPIN1410CG0040 and UNPIN1908CG0010) or (UNPIN0018CG0230 and UNPIN0551CG0010 and UNPIN3802CG0010).
- scyllo-inositol + NAD+ <-> scyllo-inosose + NADH + H+ in the cytosol. iolx, encoded by predicted_SJ20535_vs_LG19.
- 1D-chiro-inositol + NAD+ <-> 1-keto-D-chiro-inositol + NADH + H+ in the cytosol. 1D-chiro-inositol:NAD+ oxidoreductase, encoded by (UNPIN0132CG0140) or (UNPIN3802CG0010 and UNPIN0551CG0010) or (UNPIN0018CG0230 and UNPIN0551CG0010 and UNPIN3802CG0010).

Genes: UNPIN0132CG0140, UNPIN3802CG0010, UNPIN0551CG0010, UNPIN0018CG0230, UNPIN0198CG0210, UNPIN1410CG0030, UNPIN0581CG0050, UNPIN1410CG0040, UNPIN1908CG0010, predicted_SJ20535_vs_LG19